Organism: Babjeviella inositovora NRRL Y-12698. Proteins placed by automatic annotation (unreviewed entries).

Member. Genes: BABINDRAFT_162368 (A0A1E3QNJ7)
  ATP + H2O = ADP + phosphate + H(+) [RHEA:13065]
Other members. Genes: MEF1 (BABINDRAFT_7759, A0A1E3QRI8)

Pathway: polypeptide chain elongation (protein biosynthesis) in Babjeviella inositovora NRRL Y-12698.
